Ubiquinone and other terpenoid-quinone biosynthesis - Ralstonia insidiosa
KEGG pathway rin00130
Organism: Ralstonia insidiosa (Prokaryotes > Bacteria > Betaproteobacteria > Ralstonia)
The steps and any description are KEGG's general ones. This genome's genes are matched to them by orthology.
Class: Metabolism > Metabolism of cofactors and vitamins

## Ubiquinone biosynthesis, prokaryotes, chorismate (+ polyprenyl-PP) => ubiquinol (module M00117, partly present)
1. Chorismate <=> 4-Hydroxybenzoate. 4-Hydroxybenzoate + Pyruvate <=> Chorismate (R01302, EC 4.1.3.40). Catalysed by chorismate lyase: ACS15_3062.
2. 4-Hydroxybenzoate + all-trans-Polyprenyl diphosphate => 4-Hydroxy-3-polyprenylbenzoate. all-trans-Polyprenyl diphosphate + 4-Hydroxybenzoate <=> 4-Hydroxy-3-polyprenylbenzoate + Diphosphate (R05000, EC 2.5.1.39). Catalysed by 4-hydroxybenzoate polyprenyltransferase: ubiA (ACS15_2933).
3. 4-Hydroxy-3-polyprenylbenzoate => 2-Polyprenylphenol. 2-Polyprenylphenol + CO2 <=> 4-Hydroxy-3-polyprenylbenzoate (R04985, EC 4.1.1.98). Catalysed by 4-hydroxy-3-polyprenylbenzoate decarboxylase: ACS15_0810; flavin prenyltransferase: ACS15_3222, ACS15_5703.
4. 2-Polyprenylphenol => 2-Polyprenyl-6-hydroxyphenol. Reaction R08768. No gene is listed for this step.
5. 2-Polyprenyl-6-hydroxyphenol => 2-Polyprenyl-6-methoxyphenol. 2-Polyprenyl-6-hydroxyphenol + S-Adenosyl-L-methionine <=> 2-Polyprenyl-6-methoxyphenol + S-Adenosyl-L-homocysteine (R08769, EC 2.1.1.222). Catalysed by 2-polyprenyl-6-hydroxyphenyl methylase / 3-demethylubiquinone-9 3-methyltransferase: ubiG (ACS15_2510).
6. 2-Polyprenyl-6-methoxyphenol => 2-Methoxy-6-all-trans-polyprenyl-1,4-benzoquinol. 2-Polyprenyl-6-methoxyphenol + Oxygen <=> 2-Methoxy-6-all-trans-polyprenyl-1,4-benzoquinol + H2O (R12658, EC 1.14.13.-). Catalysed by 2-octaprenyl-6-methoxyphenol hydroxylase: ACS15_0513.
7. 2-Methoxy-6-all-trans-polyprenyl-1,4-benzoquinol => 5-Methoxy-2-methyl-3-(all-trans-polyprenyl)benzene-1,4-diol. S-Adenosyl-L-methionine + 2-Methoxy-6-all-trans-polyprenyl-1,4-benzoquinol <=> S-Adenosyl-L-homocysteine + 5-Methoxy-2-methyl-3-(all-trans-polyprenyl)benzene-1,4-diol (R09737, EC 2.1.1.201). Catalysed by demethylmenaquinone methyltransferase / 2-methoxy-6-polyprenyl-1,4-benzoquinol methylase: ACS15_0454.
8. 5-Methoxy-2-methyl-3-(all-trans-polyprenyl)benzene-1,4-diol => 3-Demethylubiquinol. 5-Methoxy-2-methyl-3-(all-trans-polyprenyl)benzene-1,4-diol + Reduced acceptor + Oxygen <=> 3-Demethylubiquinol + Acceptor + H2O (R12067, EC 1.14.99.60). Catalysed by 3-demethoxyubiquinol 3-hydroxylase: ACS15_3152.
9. 3-Demethylubiquinol => Ubiquinol. S-Adenosyl-L-methionine + 3-Demethylubiquinol <=> S-Adenosyl-L-homocysteine + Ubiquinol (R12657, EC 2.1.1.64). Catalysed by 2-polyprenyl-6-hydroxyphenyl methylase / 3-demethylubiquinone-9 3-methyltransferase: ubiG.

## Further reactions
- Demethylmenaquinol => Menaquinol. Demethylmenaquinol + S-Adenosyl-L-methionine <=> Menaquinol + S-Adenosyl-L-homocysteine (R09736, EC 2.1.1.163). Catalysed by demethylmenaquinone methyltransferase / 2-methoxy-6-polyprenyl-1,4-benzoquinol methylase: ACS15_0454.
- Phylloquinone => Phylloquinol. Phylloquinone + NADH + H+ <=> Phylloquinol + NAD+ (R03816, EC 1.6.5.2). Catalysed by NAD(P)H dehydrogenase (quinone): ACS15_5623; NAD(P)H dehydrogenase (quinone): ACS15_0972, ACS15_1479.
- Links 2-Polyprenyl-3-methyl-6-methoxy-1,4-benzoquinone and 2-Polyprenyl-3-methyl-5-hydroxy-6-methoxy-1,4-benzoquinone. 2-Polyprenyl-3-methyl-6-methoxy-1,4-benzoquinone + Reduced acceptor + Oxygen <=> 2-Polyprenyl-3-methyl-5-hydroxy-6-methoxy-1,4-benzoquinone + Acceptor + H2O (R08775, EC 1.14.13.-). Catalysed by 3-demethoxyubiquinol 3-hydroxylase: ACS15_3152.
- Menaquinone => Menaquinol. Menaquinone + H+ + NADH <=> Menaquinol + NAD+ (R02964, EC 1.6.5.2). Catalysed by NAD(P)H dehydrogenase (quinone): ACS15_5623; NAD(P)H dehydrogenase (quinone): ACS15_0972, ACS15_1479.
- 3-(4-Hydroxyphenyl)pyruvate => Homogentisate. 3-(4-Hydroxyphenyl)pyruvate + Oxygen <=> Homogentisate + CO2 (R02521, EC 1.13.11.27). Catalysed by 4-hydroxyphenylpyruvate dioxygenase: hppD (ACS15_3489), ACS15_4245.
- 4-Hydroxybenzoyl-CoA => 4-Hydroxybenzoate. 4-Hydroxybenzoyl-CoA + H2O <=> 4-Hydroxybenzoate + CoA (R01301, EC 3.1.2.23). Catalysed by 4-hydroxybenzoyl-CoA thioesterase: ACS15_5525.
- 2-Polyprenyl-6-methoxyphenol + Oxygen <=> 2-Polyprenyl-6-methoxy-1,4-benzoquinone + H2O (R08773, EC 1.14.13.-). Catalysed by 2-octaprenyl-6-methoxyphenol hydroxylase: ACS15_0513.
- 2-Polyprenyl-6-methoxy-1,4-benzoquinone + S-Adenosyl-L-methionine <=> 2-Polyprenyl-3-methyl-6-methoxy-1,4-benzoquinone + S-Adenosyl-L-homocysteine (R08774). Catalysed by demethylmenaquinone methyltransferase / 2-methoxy-6-polyprenyl-1,4-benzoquinol methylase: ACS15_0454.
